Organism: Adhaeribacter pallidiroseus. Proteins placed by automatic annotation (unreviewed entries).

Member: glucuronate isomerase (EC 5.3.1.12). Genes: uxaC (AHMF7616_00535, A0A369QEE4)
  D-glucuronate = D-fructuronate [RHEA:13049]
  aldehydo-D-galacturonate = keto-D-tagaturonate [RHEA:27702]
Member: mannonate dehydratase (EC 4.2.1.8). Genes: uxuA (AHMF7616_00178, A0A369QH33), uxuA (AHMF7616_00871, A0A369QHB8), AHMF7616_02960 (A0A369QM81), AHMF7616_02959 (A0A369QMA2), AHMF7616_02961 (A0A369QQ76)
  D-mannonate = 2-dehydro-3-deoxy-D-gluconate + H2O [RHEA:20097]
Member: glucuronate isomerase (EC 5.3.1.12). Genes: uxaC (AHMF7616_00175, A0A369QDG0)
  aldehydo-D-galacturonate = keto-D-tagaturonate [RHEA:27702]
  D-glucuronate = D-fructuronate [RHEA:13049]

Pathway: pentose and glucuronate interconversion (carbohydrate metabolism) in Adhaeribacter pallidiroseus.
